Photosynthesis > photophosphorylation > photosystem II > photosynthetic acclimation > acclimation factor activities > light-responsive regulatory protein (SEP)
Lotus japonicus, MapMan bin assignment (PLAZA 5.0)

Identifier: 1.1.1.5.5.3
Parent bin: Photosynthesis > photophosphorylation > photosystem II > photosynthetic acclimation > acclimation factor activities

Genes assigned to this bin (4):
- Lj4g0019685
- Lj5g0010768
- Lj4g0016816
- Lj5g0006015
